Chromatin organisation > DNA methylation > RNA-independent DNA methylation > ASI1-AIPP1-EDM2 chromatin silencing regulator complex > component EDM2
Ceratophyllum demersum, MapMan bin assignment (PLAZA 5.0)

Identifier: 12.5.2.5.3
Parent bin: Chromatin organisation > DNA methylation > RNA-independent DNA methylation > ASI1-AIPP1-EDM2 chromatin silencing regulator complex

Genes assigned to this bin (1):
- CDE04G1524
